Taurine and hypotaurine metabolism - Arachnia rubra
KEGG pathway arub00430
Organism: Arachnia rubra (Prokaryotes > Bacteria > Actinomycetota > Arachnia)
Derived from the reference map by orthology, which does not show that the pathway is active here.
Class: Metabolism > Metabolism of other amino acids

[Phosphate acetyltransferase-acetate kinase pathway, acetyl-CoA => acetate (module M00579, complete in this genome)]
1) Acetyl-CoA <=> Acetyl phosphate. Acetyl-CoA + Orthophosphate <=> CoA + Acetyl phosphate (R00230, EC 2.3.1.8). Catalysed by phosphate acetyltransferase: pta (J5A65_02105), pta (J5A65_03050).
2) Acetyl phosphate <=> Acetate. ATP + Acetate <=> ADP + Acetyl phosphate (R00315, EC 2.7.2.1). Catalysed by acetate kinase: J5A65_02100.

[Further reactions]
L-Cysteate => Taurine. L-Cysteate <=> Taurine + CO2 (R01682, EC 4.1.1.15). Catalysed by glutamate decarboxylase: J5A65_03660.
L-Alanine <=> Pyruvate. L-Alanine + NAD+ + H2O <=> Pyruvate + Ammonia + NADH + H+ (R00396, EC 1.4.1.1). Catalysed by alanine dehydrogenase: ald (J5A65_07720).
3-Sulfino-L-alanine => Hypotaurine. 3-Sulfino-L-alanine <=> Hypotaurine + CO2 (R02466, EC 4.1.1.15). Catalysed by glutamate decarboxylase: J5A65_03660.

[Modules complete in this genome]
Phosphate acetyltransferase-acetate kinase pathway, acetyl-CoA => acetate (M00579)
